Organism: Rhodopirellula baltica SH 1, genome GCF_000196115.1 (Planctomycetota); 10 of 14 orthologous groups of one pathway present.

- GlnS, Glutamyl-tRNA synthetase (COG0008; EC 6.1.1.17): RB_RS03160 (WP_164921430.1, 574 aa), RB_RS15525 (WP_164922083.1, 515 aa), RB_RS27510 (WP_164922628.1, 328 aa)
  tRNA(Glu) + L-glutamate + ATP = L-glutamyl-tRNA(Glu) + AMP + diphosphate
- HemA, Glutamyl-tRNA reductase (COG0373; EC 1.2.1.70): RB_RS20190 (WP_007334460.1, 426 aa), RB_RS21255 (WP_011122705.1, 308 aa)
  (S)-4-amino-5-oxopentanoate + tRNA(Glu) + NADP(+) = L-glutamyl-tRNA(Glu) + NADPH + H(+)
- HemL, Glutamate-1-semialdehyde aminotransferase (COG0001; EC 5.4.3.8): RB_RS13975 (WP_007331929.1, 439 aa)
  (S)-4-amino-5-oxopentanoate = 5-aminolevulinate
- HemB, Delta-aminolevulinic acid dehydratase (porphobilinogen synthase) (COG0113; EC 4.2.1.24): RB_RS03630 (WP_164921457.1, 343 aa)
  2 5-aminolevulinate = porphobilinogen + 2 H2O + H(+)
- HemC, Porphobilinogen deaminase (COG0181; EC 2.5.1.61): RB_RS13970 (WP_261340191.1, 326 aa)
  4 porphobilinogen + H2O = hydroxymethylbilane + 4 NH4(+)
- HemD, Uroporphyrinogen-III synthase (COG1587; EC 4.2.1.75): RB_RS14335 (WP_011121206.1, 510 aa), RB_RS15905 (WP_011121588.1, 673 aa)
  hydroxymethylbilane = uroporphyrinogen III + H2O
- HemE, Uroporphyrinogen-III decarboxylase (COG0407; EC 4.1.1.37): RB_RS15905 (WP_011121588.1, 673 aa)
  uroporphyrinogen III + 4 H(+) = coproporphyrinogen III + 4 CO2
- HemN, Coproporphyrinogen III oxidase, SAM-dependent (COG0635; EC 1.3.98.3): RB_RS13240 (WP_007334059.1, 448 aa), RB_RS20260 (WP_011122512.1, 389 aa)
  coproporphyrinogen III + 2 S-adenosyl-L-methionine = protoporphyrinogen IX + 2 5'-deoxyadenosine + 2 L-methionine + 2 CO2
- HemY, Protoporphyrinogen IX oxidase (COG1232; EC 1.3.3.4): RB_RS00610 (WP_164921284.1, 470 aa), RB_RS03290 (WP_164921438.1, 562 aa), RB_RS21600 (WP_011122777.1, 485 aa)
  protoporphyrinogen IX + 3 O2 = protoporphyrin IX + 3 H2O2
- HemH, Protoheme ferro-lyase (ferrochelatase) (COG0276; EC 4.99.1.1): RB_RS16845 (WP_011121766.1, 351 aa)
Not found in this genome: HemF (COG0408), FldA (COG0716), HemJ (COG1981), CysG2 (COG1648)

Pathway or system: Heme biosynthesis.
